Organism: Actinidia chinensis
Source: MapMan bin assignment (PLAZA 5.0)

Genes assigned to this bin (2):
- Actinidia05444
- Actinidia08421

MapMan bin: Phytohormone action > jasmonic acid > conjugation and degradation > jasmonoyl-amino acid carboxylase
Identifier: 11.7.3.3
Parent bin: Phytohormone action > jasmonic acid > conjugation and degradation
